Organism: Brassica rapa
Source: MapMan bin assignment (PLAZA 5.0)

Genes assigned to this bin (2):
- BraA09t40216Z
- BraA04t16229Z

MapMan bin: Cell cycle organisation > cell cycle control > regulation > regulatory factor (FBL17)
Identifier: 13.1.2.5
Parent bin: Cell cycle organisation > cell cycle control > regulation
